Organism: Flagellimonas oceani. Proteins placed by automatic annotation (unreviewed entries).

Sub-pathway: (S)-dihydroorotate from bicarbonate
Step 1 of 3: carbamoyl-phosphate synthase (glutamine-hydrolyzing) (EC 6.3.5.5); glutaminase (EC 3.5.1.2). Genes: carA (GVT53_13450, A0A6G7J4V3)
  hydrogencarbonate + L-glutamine + 2 ATP + H2O = carbamoyl phosphate + L-glutamate + 2 ADP + phosphate + 2 H(+) [RHEA:18633]
  L-glutamine + H2O = L-glutamate + NH4(+) [RHEA:15889]
Step 2 of 3: aspartate carbamoyltransferase (EC 2.1.3.2). Genes: pyrB (GVT53_03490, A0A6G7IZV3)
  carbamoyl phosphate + L-aspartate = N-carbamoyl-L-aspartate + phosphate + H(+) [RHEA:20013]

Sub-pathway: orotate from (S)-dihydroorotate (quinone route)
Step 1 of 1: dihydroorotate dehydrogenase (quinone) (EC 1.3.5.2). Genes: pyrD (GVT53_11490, A0A6G7J388)
  (S)-dihydroorotate + a quinone = orotate + a quinol [RHEA:30187]

Sub-pathway: UMP from orotate
Step 1 of 2: orotate phosphoribosyltransferase (EC 2.4.2.10). Genes: pyrE (GVT53_01465, A0A6G7IXS8)
  orotidine 5'-phosphate + diphosphate = orotate + 5-phospho-alpha-D-ribose 1-diphosphate [RHEA:10380]
Step 2 of 2: orotidine-5'-phosphate decarboxylase (EC 4.1.1.23). Genes: pyrF (GVT53_11810, A0A6G7J4F7)
  orotidine 5'-phosphate + H(+) = UMP + CO2 [RHEA:11596]

Pathway: UMP biosynthesis via de novo pathway (pyrimidine metabolism) in Flagellimonas oceani.
